# Cytoskeleton organisation > microtubular network > microtubule Tubulin heterodimer formation > Augmin gamma-Tubulin Ring Complex recruiting complex > component AUG1

Organism: Zoysia japonica ssp. nagirizaki
Source: MapMan bin assignment (PLAZA 5.0)

Genes assigned to this bin (1):
- Zjn_sc00193.1.g00130.1.sm.mkhc

Identifier: 20.1.2.2.1
Parent bin: Cytoskeleton organisation > microtubular network > microtubule Tubulin heterodimer formation > Augmin gamma-Tubulin Ring Complex recruiting complex
